Glycerophospholipid metabolism in Streptomyces colonosanans

Class: Membrane lipid metabolism. Proteins placed by automatic annotation (unreviewed entries).

Member: glycerol-3-phosphate dehydrogenase [NAD(P)(+)] (EC 1.1.1.94); glycerol-3-phosphate dehydrogenase (NAD(+)) (EC 1.1.1.8). Genes: gpsA (BIV24_20210, A0A1S2P742)
  sn-glycerol 3-phosphate + NAD(+) = dihydroxyacetone phosphate + NADH + H(+) [RHEA:11092]
  sn-glycerol 3-phosphate + NADP(+) = dihydroxyacetone phosphate + NADPH + H(+) [RHEA:11096]
